Organism: Elaeis guineensis
Source: MapMan bin assignment (PLAZA 5.0)

Genes assigned to this bin (3):
- p5.00_sc00050_p0185
- p5.00_sc00050_p0186
- p5.00_sc00001_p0494

MapMan bin: Protein translocation > endoplasmic reticulum > co-translational insertion system > SRP (signal recognition particle) complex > component SRP19
Identifier: 23.3.1.1.1
Parent bin: Protein translocation > endoplasmic reticulum > co-translational insertion system > SRP (signal recognition particle) complex
